Organism: Phyllostachys edulis
Source: MapMan bin assignment (PLAZA 5.0)

Subgroup 1 (23):
PH02Gene01158, PH02Gene47650, PH02Gene02879, PH02Gene34833, PH02Gene34865, PH02Gene35994, PH02Gene28220, PH02Gene34365, PH02Gene42353, PH02Gene35935, PH02Gene32324, PH02Gene20254, PH02Gene21448, PH02Gene22677, PH02Gene45262, PH02Gene46011, PH02Gene50536, PH02Gene36762, PH02Gene20639, PH02Gene09944, PH02Gene28128, PH02Gene09257, PH02Gene17018

Protein (56):
PH02Gene00793, PH02Gene00870, PH02Gene01139, PH02Gene03411, PH02Gene03672, PH02Gene04317, PH02Gene05517, PH02Gene06793, PH02Gene07813, PH02Gene07974, PH02Gene08243, PH02Gene08272, PH02Gene08507, PH02Gene09240, PH02Gene09549, PH02Gene09635, PH02Gene12429, PH02Gene13937, PH02Gene16985, PH02Gene17290, PH02Gene17521, PH02Gene17595, PH02Gene17970, PH02Gene17971, PH02Gene19065,
PH02Gene20530, PH02Gene23173, PH02Gene23237, PH02Gene25403, PH02Gene25405, PH02Gene25709, PH02Gene26503, PH02Gene26834, PH02Gene28111, PH02Gene28664, PH02Gene32433, PH02Gene32435, PH02Gene32508, PH02Gene34581, PH02Gene34663, PH02Gene35076, PH02Gene35769, PH02Gene35829, PH02Gene35868, PH02Gene39323, PH02Gene40910, PH02Gene41779, PH02Gene42840, PH02Gene42841, PH02Gene42846,
PH02Gene42847, PH02Gene44789, PH02Gene44981, PH02Gene45621, PH02Gene46597, PH02Gene49204

MapMan bin: Multi-process regulation > calcium-dependent signalling > CBL-CIPK calcium sensor and kinase complex
Identifier: 27.7.6
Parent bin: Multi-process regulation > calcium-dependent signalling
Child terms with annotated genes: Multi-process regulation > calcium-dependent signalling > CBL-CIPK calcium sensor and kinase complex > calcium sensor (CBL) (23); Multi-process regulation > calcium-dependent signalling > CBL-CIPK calcium sensor and kinase complex > CBL-dependent protein kinase (CIPK) (56)
